Organism: Xanthomarina maritima. Proteins placed by automatic annotation (unreviewed entries).

Member: beta-ketoacyl-[acyl-carrier-protein] synthase III (EC 2.3.1.180). Genes: fabH (FVF61_12465, A0A5D0G2R5), fabH (FVF61_08525, A0A5D0G7C3)
  malonyl-[ACP] + acetyl-CoA + H(+) = 3-oxobutanoyl-[ACP] + CO2 + CoA [RHEA:12080]
Member: 3-oxoacyl-[acyl-carrier-protein] reductase (EC 1.1.1.100). Genes: fabG (FVF61_02070, A0A5D0GIY6)
  a (3R)-hydroxyacyl-[ACP] + NADP(+) = a 3-oxoacyl-[ACP] + NADPH + H(+) [RHEA:17397]
Member: beta-ketoacyl-[acyl-carrier-protein] synthase I (EC 2.3.1.41); beta-ketoacyl-[acyl-carrier-protein] synthase II (EC 2.3.1.179). Genes: fabF (FVF61_00545, A0A5D0GRI8)
  a fatty acyl-[ACP] + malonyl-[ACP] + H(+) = a 3-oxoacyl-[ACP] + holo-[ACP] + CO2 [RHEA:22836]
  (9Z)-hexadecenoyl-[ACP] + malonyl-[ACP] + H(+) = 3-oxo-(11Z)-octadecenoyl-[ACP] + holo-[ACP] + CO2 [RHEA:55040]
Other members. Genes: accB (FVF61_12460, A0A5D0FZJ0), acpP (FVF61_13485, A0A5D0G204), acpP (FVF61_00550, A0A5D0GMM1)

Pathway: fatty acid biosynthesis (lipid metabolism) in Xanthomarina maritima.
